Prupe.5G114100 targets
Prunus persica, PlantRegMap

Method: promoter motif matches that lie in conserved elements or pass the FunTFBS conservation filter

Targets with a functional binding site (FunTFBS) (53):
Prupe.1G578300, Prupe.6G091700, Prupe.1G425800, Prupe.5G203100, Prupe.3G053000, Prupe.3G150100, Prupe.5G148700, Prupe.3G010500, Prupe.5G078800, Prupe.3G149100, Prupe.2G064100, Prupe.8G233700, Prupe.5G048500, Prupe.1G424500, Prupe.6G217800, Prupe.3G037300, Prupe.3G010600, Prupe.8G213000, Prupe.6G172500, Prupe.7G138200, Prupe.3G313500, Prupe.7G223200, Prupe.5G049700, Prupe.8G249000, Prupe.5G047900,
Prupe.8G191500, Prupe.3G269000, Prupe.4G100600, Prupe.7G100600, Prupe.4G101300, Prupe.1G572500, Prupe.6G002200, Prupe.1G318300, Prupe.4G258100, Prupe.4G099200, Prupe.6G240000, Prupe.4G198300, Prupe.6G362000, Prupe.I004500, Prupe.8G236700, Prupe.1G044300, Prupe.6G055800, Prupe.1G469100, Prupe.8G270700, Prupe.6G363500, Prupe.8G007900, Prupe.4G100800, Prupe.5G188900, Prupe.1G316800, Prupe.4G208100,
Prupe.1G573000, Prupe.5G088200, Prupe.6G188300

Targets with a motif in a conserved element (169):
Prupe.6G097500, Prupe.1G114800, Prupe.5G226800, Prupe.5G151800, Prupe.3G122300, Prupe.1G062300, Prupe.1G432000, Prupe.2G229500, Prupe.2G121200, Prupe.8G087800, Prupe.5G208900, Prupe.4G085800, Prupe.3G195900, Prupe.1G117900, Prupe.8G178300, Prupe.4G061400, Prupe.2G080600, Prupe.6G213200, Prupe.6G148600, Prupe.6G245100, Prupe.4G066000, Prupe.8G199000, Prupe.1G546000, Prupe.5G198000, Prupe.1G377000,
Prupe.5G090800, Prupe.6G337700, Prupe.7G262600, Prupe.1G110200, Prupe.6G357600, Prupe.6G344900, Prupe.4G204400, Prupe.8G224600, Prupe.5G233800, Prupe.1G529700, Prupe.6G272900, Prupe.6G339800, Prupe.4G051800, Prupe.7G007500, Prupe.1G560100, Prupe.4G211600, Prupe.2G319100, Prupe.7G059600, Prupe.6G285800, Prupe.8G250500, Prupe.4G271000, Prupe.3G114400, Prupe.6G236800, Prupe.4G001300, Prupe.4G043700,
Prupe.6G185800, Prupe.5G210500, Prupe.7G006000, Prupe.3G003700, Prupe.4G197600, Prupe.1G444200, Prupe.6G249100, Prupe.5G009100, Prupe.1G395300, Prupe.1G479100, Prupe.7G046800, Prupe.4G051200, Prupe.8G241900, Prupe.8G198900, Prupe.2G129900, Prupe.2G218400, Prupe.1G009500, Prupe.7G111000, Prupe.1G085700, Prupe.5G151700, Prupe.5G180200, Prupe.3G278200, Prupe.7G121700, Prupe.5G243300, Prupe.7G257400,
Prupe.1G529600, Prupe.6G013700, Prupe.7G207100, Prupe.1G405600, Prupe.2G258400, Prupe.7G039400, Prupe.5G004100, Prupe.3G087100, Prupe.1G078100, Prupe.7G191500, Prupe.5G190100, Prupe.6G242600, Prupe.8G082400, Prupe.3G198800, Prupe.6G049800, Prupe.6G220900, Prupe.7G039300, Prupe.3G126200, Prupe.5G215000, Prupe.8G219000, Prupe.6G245200, Prupe.7G154700, Prupe.8G247200, Prupe.6G162500, Prupe.3G002700,
Prupe.4G058400, Prupe.8G119100, Prupe.8G026900, Prupe.7G194000, Prupe.1G381800, Prupe.7G059700, Prupe.8G018000, Prupe.4G061500, Prupe.7G145400, Prupe.4G280900, Prupe.7G252100, Prupe.8G268800, Prupe.1G478200, Prupe.1G478100, Prupe.2G235500, Prupe.8G216500, Prupe.4G137900, Prupe.4G023000, Prupe.1G366500, Prupe.1G328300, Prupe.8G043500, Prupe.1G130500, Prupe.6G325400, Prupe.1G358600, Prupe.7G268300,
Prupe.4G068500, Prupe.6G049700, Prupe.5G185700, Prupe.7G133200, Prupe.7G101000, Prupe.6G232100, Prupe.6G356600, Prupe.6G337600, Prupe.1G479200, Prupe.3G222500, Prupe.1G366600, Prupe.1G546700, Prupe.7G246800, Prupe.1G240100, Prupe.3G255600, Prupe.1G187200, Prupe.2G280700, Prupe.4G202200, Prupe.5G143700, Prupe.4G079800, Prupe.4G285400, Prupe.1G378600, Prupe.6G357500, Prupe.2G136600, Prupe.4G008100,
Prupe.2G178400, Prupe.2G073100, Prupe.8G106300, Prupe.5G007600, Prupe.7G223300, Prupe.7G109100, Prupe.5G110200, Prupe.2G214000, Prupe.2G311800, Prupe.6G227600, Prupe.5G184300, Prupe.2G118100, Prupe.8G123000, Prupe.7G166500, Prupe.2G328400, Prupe.4G182900, Prupe.6G050500, Prupe.6G244000, Prupe.4G220500
